A KEGG organism pathway
Organism: Acinetobacter haemolyticus (Prokaryotes > Bacteria > other Gammaproteobacteria > Acinetobacter)
The steps and any description are KEGG's general ones. This genome's genes are matched to them by orthology.

## Reactions
D-Glucose 1-phosphate <=> D-Glucose 6-phosphate (R08639, EC 5.4.2.2). Catalysed by phosphomannomutase / phosphoglucomutase: AHTJS_11890.
1D-myo-Inositol 3-phosphate => myo-Inositol. 1D-myo-Inositol 3-phosphate + H2O <=> myo-Inositol + Orthophosphate (R01187, EC 3.1.3.25). Catalysed by myo-inositol-1(or 4)-monophosphatase: AHTJS_01925.

Name of this pathway: Streptomycin biosynthesis - Acinetobacter haemolyticus
KEGG pathway ahl00521
Class: Metabolism > Biosynthesis of other secondary metabolites
